L-tryptophan biosynthesis in Pseudoalteromonas caenipelagi

Class: Amino-acid biosynthesis. Proteins placed by automatic annotation (unreviewed entries).

Sub-pathway: L-tryptophan from chorismate
Step 1 of 5: anthranilate synthase (EC 4.1.3.27). Genes: HG263_10685 (A0A849VDX4)
  chorismate + L-glutamine = anthranilate + pyruvate + L-glutamate + H(+) [RHEA:21732]
Step 2 of 5: anthranilate phosphoribosyltransferase (EC 2.4.2.18). Genes: trpD (HG263_10675, A0A849VCH5)
  N-(5-phospho-beta-D-ribosyl)anthranilate + diphosphate = 5-phospho-alpha-D-ribose 1-diphosphate + anthranilate [RHEA:11768]
Step 3 of 5: phosphoribosylanthranilate isomerase (EC 5.3.1.24). Genes: trpF (HG263_10770, A0A849VD66)
  N-(5-phospho-beta-D-ribosyl)anthranilate = 1-(2-carboxyphenylamino)-1-deoxy-D-ribulose 5-phosphate [RHEA:21540]
Step 4 of 5: indole-3-glycerol-phosphate synthase (EC 4.1.1.48); phosphoribosylanthranilate isomerase (EC 5.3.1.24). Genes: trpCF (HG263_10670, A0A849VD49)
  1-(2-carboxyphenylamino)-1-deoxy-D-ribulose 5-phosphate + H(+) = (1S,2R)-1-C-(indol-3-yl)glycerol 3-phosphate + CO2 + H2O [RHEA:23476]
  N-(5-phospho-beta-D-ribosyl)anthranilate = 1-(2-carboxyphenylamino)-1-deoxy-D-ribulose 5-phosphate [RHEA:21540]
Step 5 of 5: tryptophan synthase (EC 4.2.1.20). Genes: trpA (HG263_10660, A0A849VEQ0), trpB (HG263_10665, A0A849VGJ7)
  (1S,2R)-1-C-(indol-3-yl)glycerol 3-phosphate + L-serine = D-glyceraldehyde 3-phosphate + L-tryptophan + H2O [RHEA:10532]
